A KEGG organism pathway
Organism: Alicyclobacillus fastidiosus (Prokaryotes > Bacteria > Bacilli > Alicyclobacillus)
The steps and any description are KEGG's general ones. This genome's genes are matched to them by orthology.

## Reaction sequence 1 (genes listed for only part of it)
Step 1: Phosphoenolpyruvate + D-Erythrose 4-phosphate => 2-Dehydro-3-deoxy-D-arabino-heptonate 7-phosphate. Phosphoenolpyruvate + D-Erythrose 4-phosphate + H2O <=> 2-Dehydro-3-deoxy-D-arabino-heptonate 7-phosphate + Orthophosphate (R01826, EC 2.5.1.54). Catalysed by 3-deoxy-7-phosphoheptulonate synthase: aroF (NZD89_04915), aroF (NZD89_08260), aroF (NZD89_14690).
Step 2: 2-Dehydro-3-deoxy-D-arabino-heptonate 7-phosphate => 3-Dehydroquinate. 2-Dehydro-3-deoxy-D-arabino-heptonate 7-phosphate <=> 3-Dehydroquinate + Orthophosphate (R03083, EC 4.2.3.4). Catalysed by 3-dehydroquinate synthase: aroB (NZD89_14655).
Step 3: 3-Dehydroquinate <=> 3-Dehydroshikimate. 3-Dehydroquinate <=> 3-Dehydroshikimate + H2O (R03084, EC 4.2.1.10). Catalysed by 3-dehydroquinate dehydratase II: NZD89_13375.
Step 4: 3-Dehydroshikimate <=> Shikimate. Reaction R02413. No gene is listed for this step.
Step 5: Shikimate => Shikimate 3-phosphate. ATP + Shikimate <=> ADP + Shikimate 3-phosphate (R02412, EC 2.7.1.71). Catalysed by shikimate kinase: NZD89_13335.
Step 6: Shikimate 3-phosphate <=> 5-O-(1-Carboxyvinyl)-3-phosphoshikimate. Phosphoenolpyruvate + Shikimate 3-phosphate <=> Orthophosphate + 5-O-(1-Carboxyvinyl)-3-phosphoshikimate (R03460, EC 2.5.1.19). Catalysed by 3-phosphoshikimate 1-carboxyvinyltransferase: aroA (NZD89_25485).
Step 7: 5-O-(1-Carboxyvinyl)-3-phosphoshikimate => Chorismate. 5-O-(1-Carboxyvinyl)-3-phosphoshikimate <=> Chorismate + Orthophosphate (R01714, EC 4.2.3.5). Catalysed by chorismate synthase: aroC (NZD89_14650).

## Further reactions
Chorismate => Anthranilate. Chorismate + Ammonia <=> Anthranilate + Pyruvate + H2O (R00985, EC 4.1.3.27). Catalysed by anthranilate synthase component II: NZD89_19585.
Chorismate => Anthranilate. Chorismate + L-Glutamine <=> Anthranilate + Pyruvate + L-Glutamate (R00986, EC 4.1.3.27). Catalysed by anthranilate synthase component II: NZD89_19585.
Anthranilate <=> N-(5-Phospho-D-ribosyl)anthranilate. N-(5-Phospho-D-ribosyl)anthranilate + Diphosphate <=> Anthranilate + 5-Phospho-alpha-D-ribose 1-diphosphate (R01073, EC 2.4.2.18). Catalysed by anthranilate phosphoribosyltransferase: trpD (NZD89_14665).
1-(2-Carboxyphenylamino)-1-deoxy-D-ribulose 5-phosphate <=> Indoleglycerol phosphate. 1-(2-Carboxyphenylamino)-1-deoxy-D-ribulose 5-phosphate <=> Indoleglycerol phosphate + CO2 + H2O (R03508, EC 4.1.1.48). Catalysed by indole-3-glycerol phosphate synthase: trpC (NZD89_14670).
Indoleglycerol phosphate <=> L-Tryptophan. L-Serine + Indoleglycerol phosphate <=> L-Tryptophan + D-Glyceraldehyde 3-phosphate + H2O (R02722, EC 4.2.1.20). Catalysed by tryptophan synthase alpha chain: trpA (NZD89_14685); tryptophan synthase beta chain: trpB (NZD89_14680).
Chorismate <=> Prephenate (R01715, EC 5.4.99.5). Catalysed by chorismate mutase: aroH (NZD89_14660).
Phenylpyruvate <=> L-Phenylalanine. L-Phenylalanine + 2-Oxoglutarate <=> Phenylpyruvate + L-Glutamate (R00694, EC 2.6.1.1, 2.6.1.9). Catalysed by aspartate aminotransferase: NZD89_27390; histidinol-phosphate aminotransferase: hisC (NZD89_12985), hisC (NZD89_14900).
3-(4-Hydroxyphenyl)pyruvate <=> L-Tyrosine. L-Tyrosine + 2-Oxoglutarate <=> 3-(4-Hydroxyphenyl)pyruvate + L-Glutamate (R00734, EC 2.6.1.1, 2.6.1.9). Catalysed by aspartate aminotransferase: NZD89_27390; histidinol-phosphate aminotransferase: hisC.
Indoleglycerol phosphate <=> Indole. Indoleglycerol phosphate <=> Indole + D-Glyceraldehyde 3-phosphate (R02340, EC 4.2.1.20). Catalysed by tryptophan synthase alpha chain: trpA; tryptophan synthase beta chain: trpB.
Indole => L-Tryptophan. L-Serine + Indole <=> L-Tryptophan + H2O (R00674, EC 4.2.1.20). Catalysed by tryptophan synthase alpha chain: trpA; tryptophan synthase beta chain: trpB.

Name of this pathway: Phenylalanine, tyrosine and tryptophan biosynthesis - Alicyclobacillus fastidiosus
KEGG pathway afas00400
Class: Metabolism > Amino acid metabolism
